Protein homeostasis > ubiquitin-proteasome system > 26S proteasome > 20S core particle > alpha-type components > component alpha type-6
Oryza sativa Japonica Group, MapMan bin assignment (MapMan store resource 541)

Identifier: 19.2.5.1.1.6
Parent bin: Protein homeostasis > ubiquitin-proteasome system > 26S proteasome > 20S core particle > alpha-type components

Genes assigned to this bin (1):
- LOC4328215 (proteasome subunit alpha type-1-like)
